L-methionine biosynthesis via salvage pathway in Segatella copri

Class: Amino-acid biosynthesis. Proteins placed by automatic annotation (unreviewed entries).

Other members. Genes: F7D20_05095 (A0A6A7WAA4)
